Organism: Romboutsia hominis. Proteins placed by automatic annotation (unreviewed entries).

Sub-pathway: (S)-lactate from pyruvate
Step 1 of 1: L-lactate dehydrogenase (EC 1.1.1.27). Genes: ldh (FRIFI_0858, A0A2P2BQ00), ldh (FRIFI_1600, A0A2P2BS02)
  (S)-lactate + NAD(+) = pyruvate + NADH + H(+) [RHEA:23444]

Pathway: pyruvate fermentation to lactate (fermentation) in Romboutsia hominis.
